Non-homologous end-joining - Sporomusa silvacetica
KEGG pathway ssid03450
Organism: Sporomusa silvacetica (Prokaryotes > Bacteria > other Bacillota > Sporomusa)
Projected from a reference pathway through KEGG orthologs, so not all of it need apply to this organism.
Only part of this genome's gene assignments is listed here.
Class: Genetic Information Processing > Replication and repair

## Genes
* ligD_1 (SPSIL_032430): bifunctional non-homologous end joining protein LigD [K01971; EC 6.5.1.1]
* ligD_2 (SPSIL_032450): bifunctional non-homologous end joining protein LigD [K01971; EC 6.5.1.1]
* ku_1 (SPSIL_032440): DNA end-binding protein Ku [K10979]
* ku_2 (SPSIL_054120): DNA end-binding protein Ku [K10979]
